# Citrate cycle (TCA cycle) - Cronobacter muytjensii
KEGG pathway cmw00020
Organism: Cronobacter muytjensii (Prokaryotes > Bacteria > Enterobacteria > Cronobacter)
Projected from a reference pathway through KEGG orthologs, so not all of it need apply to this organism.
Class: Metabolism > Carbohydrate metabolism

Citrate cycle (TCA cycle, Krebs cycle) (module M00009, complete in this genome):
(1) Acetyl-CoA + Oxaloacetate <=> Citrate. Citrate + CoA <=> Acetyl-CoA + H2O + Oxaloacetate (R00351, EC 2.3.3.1). Catalysed by citrate synthase: gltA (AFK63_12565).
(2) Citrate <=> Isocitrate. Citrate <=> cis-Aconitate + H2O (R01325, EC 4.2.1.3). Catalysed by aconitate hydratase 2 / 2-methylisocitrate dehydratase: AFK63_14855; aconitate hydratase A / 2-methylisocitrate dehydratase: AFK63_07600. Then: Isocitrate <=> cis-Aconitate + H2O (R01900, EC 4.2.1.3). Catalysed by aconitate hydratase 2 / 2-methylisocitrate dehydratase: AFK63_14855; aconitate hydratase A / 2-methylisocitrate dehydratase: AFK63_07600. Alternatively: Citrate <=> Isocitrate (R01324, EC 4.2.1.3). Catalysed by aconitate hydratase 2 / 2-methylisocitrate dehydratase: AFK63_14855; aconitate hydratase A / 2-methylisocitrate dehydratase: AFK63_07600.
(3) Isocitrate => 2-Oxoglutarate. Isocitrate + NADP+ <=> Oxalosuccinate + NADPH + H+ (R01899, EC 1.1.1.42). Catalysed by isocitrate dehydrogenase: AFK63_10710. Then: Oxalosuccinate <=> 2-Oxoglutarate + CO2 (R00268, EC 1.1.1.42). Catalysed by isocitrate dehydrogenase: AFK63_10710. Alternatively: Isocitrate + NADP+ <=> 2-Oxoglutarate + CO2 + NADPH + H+ (R00267, EC 1.1.1.42). Catalysed by isocitrate dehydrogenase: AFK63_10710.
(4) 2-Oxoglutarate + Enzyme N6-(lipoyl)lysine => [Dihydrolipoyllysine-residue succinyltransferase] S-succinyldihydrolipoyllysine. 2-Oxoglutarate + Thiamin diphosphate <=> 3-Carboxy-1-hydroxypropyl-ThPP + CO2 (R00621, EC 1.2.4.2). Catalysed by 2-oxoglutarate dehydrogenase E1 component: AFK63_12540. Then: 3-Carboxy-1-hydroxypropyl-ThPP + Enzyme N6-(lipoyl)lysine <=> [Dihydrolipoyllysine-residue succinyltransferase] S-succinyldihydrolipoyllysine + Thiamin diphosphate (R03316, EC 1.2.4.2). Catalysed by 2-oxoglutarate dehydrogenase E1 component: AFK63_12540. Alternatively: 2-Oxoglutarate + Enzyme N6-(lipoyl)lysine <=> [Dihydrolipoyllysine-residue succinyltransferase] S-succinyldihydrolipoyllysine + CO2 (R01700, EC 1.2.4.2). Catalysed by 2-oxoglutarate dehydrogenase E1 component: AFK63_12540.
(5) [Dihydrolipoyllysine-residue succinyltransferase] S-succinyldihydrolipoyllysine <=> Succinyl-CoA + Enzyme N6-(dihydrolipoyl)lysine. Succinyl-CoA + Enzyme N6-(dihydrolipoyl)lysine <=> CoA + [Dihydrolipoyllysine-residue succinyltransferase] S-succinyldihydrolipoyllysine (R02570, EC 2.3.1.61). Catalysed by 2-oxoglutarate dehydrogenase E2 component (dihydrolipoamide succinyltransferase): AFK63_12535.
(6) Enzyme N6-(dihydrolipoyl)lysine <=> Enzyme N6-(lipoyl)lysine. Enzyme N6-(dihydrolipoyl)lysine + NAD+ <=> Enzyme N6-(lipoyl)lysine + NADH + H+ (R07618, EC 1.8.1.4). Catalysed by dihydrolipoyl dehydrogenase: AFK63_14860.
(7) Succinyl-CoA <=> Succinate. ATP + Succinate + CoA <=> ADP + Orthophosphate + Succinyl-CoA (R00405, EC 6.2.1.5). Catalysed by succinyl-CoA synthetase alpha subunit: AFK63_12525; succinyl-CoA synthetase beta subunit: sucC (AFK63_12530).
(8) Succinate <=> Fumarate. Quinone + Succinate <=> Hydroquinone + Fumarate (R02164, EC 1.3.5.1). Catalysed by succinate dehydrogenase flavoprotein subunit: sdhA (AFK63_12550); succinate dehydrogenase iron-sulfur subunit: sdhB (AFK63_12545); succinate dehydrogenase cytochrome b subunit: sdhC (AFK63_12560); succinate dehydrogenase membrane anchor subunit: sdhD (AFK63_12555); succinate dehydrogenase flavoprotein subunit: AFK63_01110; succinate dehydrogenase iron-sulfur subunit: AFK63_01105; succinate dehydrogenase subunit C: AFK63_01100; succinate dehydrogenase subunit D: AFK63_01095.
(9) Fumarate <=> (S)-Malate. (S)-Malate <=> Fumarate + H2O (R01082, EC 4.2.1.2). Catalysed by fumarate hydratase, class I: AFK63_09390; fumarate hydratase, class II: fumC (AFK63_09385).
(10) (S)-Malate => Oxaloacetate. (S)-Malate + NAD+ <=> Oxaloacetate + NADH + H+ (R00342, EC 1.1.1.37). Catalysed by malate dehydrogenase: AFK63_16635. Alternatively: (S)-Malate + Quinone <=> Oxaloacetate + Hydroquinone (R00361, EC 1.1.5.4). Catalysed by malate dehydrogenase (quinone): AFK63_17565.

Pyruvate oxidation, pyruvate => acetyl-CoA (module M00307, complete in this genome):
(1) Pyruvate + Thiamin diphosphate => 2-(alpha-Hydroxyethyl)thiamine diphosphate. Pyruvate + Thiamin diphosphate <=> 2-(alpha-Hydroxyethyl)thiamine diphosphate + CO2 (R00014, EC 1.2.4.1). Catalysed by pyruvate dehydrogenase E1 component: aceE (AFK63_14870).
(2) 2-(alpha-Hydroxyethyl)thiamine diphosphate + Enzyme N6-(lipoyl)lysine <=> [Dihydrolipoyllysine-residue acetyltransferase] S-acetyldihydrolipoyllysine + Thiamin diphosphate (R03270, EC 1.2.4.1). Catalysed by pyruvate dehydrogenase E1 component: aceE.
(3) [Dihydrolipoyllysine-residue acetyltransferase] S-acetyldihydrolipoyllysine <=> Acetyl-CoA + Enzyme N6-(dihydrolipoyl)lysine. Acetyl-CoA + Enzyme N6-(dihydrolipoyl)lysine <=> CoA + [Dihydrolipoyllysine-residue acetyltransferase] S-acetyldihydrolipoyllysine (R02569, EC 2.3.1.12). Catalysed by pyruvate dehydrogenase E2 component (dihydrolipoyllysine-residue acetyltransferase): aceF (AFK63_14865).
  Alternative to steps 1-3: Pyruvate => Acetyl-CoA. Pyruvate + CoA + NAD+ <=> Acetyl-CoA + CO2 + NADH + H+ (R00209, EC 1.2.1.104). Catalysed by pyruvate dehydrogenase E1 component: aceE; dihydrolipoyl dehydrogenase: AFK63_14860; pyruvate dehydrogenase E2 component (dihydrolipoyllysine-residue acetyltransferase): aceF. Alternatively: 2 Reduced ferredoxin + Acetyl-CoA + CO2 + 2 H+ <=> 2 Oxidized ferredoxin + Pyruvate + CoA (R01196, EC 1.2.7.1). Catalysed by pyruvate-ferredoxin/flavodoxin oxidoreductase: AFK63_08185. Alternatively: Pyruvate + CoA + Oxidized flavodoxin <=> Acetyl-CoA + CO2 + Reduced flavodoxin (R10866, EC 1.2.8.1). Catalysed by pyruvate-ferredoxin/flavodoxin oxidoreductase: AFK63_08185.
(4) Enzyme N6-(dihydrolipoyl)lysine <=> Enzyme N6-(lipoyl)lysine. Reaction R07618 (AFK63_14860), as in step 6 of module M00009.

Further reactions:
  Oxaloacetate => Phosphoenolpyruvate. ATP + Oxaloacetate <=> ADP + Phosphoenolpyruvate + CO2 (R00341, EC 4.1.1.49). Catalysed by phosphoenolpyruvate carboxykinase (ATP): AFK63_00075.

Modules complete in this genome:
  Citrate cycle, first carbon oxidation, oxaloacetate => 2-oxoglutarate (M00010)
  Citrate cycle, second carbon oxidation, 2-oxoglutarate => oxaloacetate (M00011)
  Gluconeogenesis, oxaloacetate => fructose-6P (M00003)
  Citrate cycle (TCA cycle, Krebs cycle) (M00009)
  Pyruvate oxidation, pyruvate => acetyl-CoA (M00307)
